A KEGG organism pathway
Organism: Caulobacter inopinatus (Prokaryotes > Bacteria > Alphaproteobacteria > Caulobacter)
Derived from the reference map by orthology, which does not show that the pathway is active here.
Only part of this genome's gene assignments is listed here.

Reactions
- Phenylpyruvate <=> L-Phenylalanine. L-Phenylalanine + 2-Oxoglutarate <=> Phenylpyruvate + L-Glutamate (R00694, EC 2.6.1.9). Catalysed by histidinol-phosphate aminotransferase: hisC (ABOZ73_02635).

This pathway is Phenylalanine metabolism - Caulobacter inopinatus.
KEGG pathway ciw00360
Class: Metabolism > Amino acid metabolism
